One subsystem of Lactobacillus aviarius subsp. araffinosus DSM 20653 (Tjmoutinho/Lactobacillus), a genome-scale metabolic model of Ligilactobacillus araffinosus DSM 20653: 10 reactions and 6 genes.
The model file names no subsystems; reactions are grouped by the subsystem or pathway that their identifiers have in BiGG, VMH, KEGG or MetaCyc, so a group may be only a fragment of its pathway.

reaction | equation | compartment | EC | gene rule | PMID
5,10-methylenetetrahydrofolate:NADP+ oxidoreductase | NADP + 5-10-Methylenetetrahydrofolate ⇌ NADPH + 5-10-Methenyltetrahydrofolate | cytosol | 1.5.1.5 | 1423820_._4_._peg_._1087 and 1423820_._4_._peg_._1087 | -
5,10-Methenyltetrahydrofolate 5-hydrolase(decyclizing) | H2O + 5-10-Methenyltetrahydrofolate ⇌ H+ + 10-Formyltetrahydrofolate | cytosol | 3.5.4.9 | 1423820_._4_._peg_._1137 or (1423820_._4_._peg_._1087 and 1423820_._4_._peg_._1087) | -
Formate:tetrahydrofolate ligase (ADP-forming) | ATP + Formate + Tetrahydrofolate ⇌ ADP + Phosphate + 10-Formyltetrahydrofolate | cytosol | 6.3.4.3 | 1423820_._4_._peg_._1137 | -
rxn03005 | 2 H+ + Tetrahydrofolate + N-Formyl-GAR ⇌ H2O + 5-10-Methenyltetrahydrofolate + GAR | cytosol | 2.1.2.2 | 1423820_._4_._peg_._1134 | -
S-Aminomethyldihydrolipoylprotein:(6S)-tetrahydrofolate aminomethyltransferase (ammonia-forming) | H2O + 5-10-Methenyltetrahydrofolate ⇌ H+ + 5-Formyltetrahydrofolate | cytosol | 2.1.2.10 | 1423820_._4_._peg_._1134 | -
5-Formyltetrahydrofolate:L-glutamate N-formiminotransferase | L-Glutamate + 5-Formyltetrahydrofolate ⇌ H+ + Tetrahydrofolate + N-Formyl-L-glutamate | cytosol | 2.1.2.5 | 1423820_._4_._peg_._575 | -
5,6,7,8-Tetrahydrofolate:NADP+ oxidoreductase | NADP + Tetrahydrofolate ⇌ NADPH + H+ + Dihydrofolate | cytosol | 1.5.1.3 | 1423820_._4_._peg_._697 | -
Dihydrofolate:NADP+ oxidoreductase | NADP + Dihydrofolate ⇌ NADPH + H+ + Folate | cytosol | 1.5.1.3 | 1423820_._4_._peg_._697 | -
5-Formyltetrahydrofolate cyclo-ligase (ADP-forming) | ATP + 5-Formyltetrahydrofolate → ADP + Phosphate + 5-10-Methenyltetrahydrofolate | cytosol | 6.3.3.2 | 1423820_._4_._peg_._1233 | -
5-methyltetrahydrofolate:NADP+ oxidoreductase | NADPH + H+ + 5-10-Methylenetetrahydrofolate → NADP + 5-Methyltetrahydrofolate | cytosol | 1.5.1.20 | - | -

Genes: 1423820_._4_._peg_._1087, 1423820_._4_._peg_._575, 1423820_._4_._peg_._1137, 1423820_._4_._peg_._1233, 1423820_._4_._peg_._1134, 1423820_._4_._peg_._697

Subsystem: One carbon pool by folate